A KEGG organism pathway
Organism: Oratosquilla oratoria (Japanese mantis shrimp) (Eukaryotes > Animals > other Arthropods > Crustaceans)
The steps and any description are KEGG's general ones. This genome's genes are matched to them by orthology.
Only part of this genome's gene assignments is listed here.

[Interactions and regulation (reference wiring, genes placed by orthology)]
143024751 [PEX1] is linked to Pex6 (relation type not given).
Pex13 is linked to Pex14 (relation type not given).

[Genes]
143018182: isocitrate dehydrogenase [K00031; EC 1.1.1.42]
Idh (143040348): isocitrate dehydrogenase [K00031; EC 1.1.1.42]
143023927: uncharacterized protein LOC143023927 isoform X1 [K00106; EC 1.17.1.4, 1.17.3.2]
143027455: xanthine dehydrogenase/oxidase-like [K00106; EC 1.17.1.4, 1.17.3.2]
143034854: uncharacterized protein LOC143034854 [K00106; EC 1.17.1.4, 1.17.3.2]
143035178: uncharacterized protein LOC143035178 [K00106; EC 1.17.1.4, 1.17.3.2]
143036734: peroxisomal acyl-coenzyme A oxidase 3-like isoform X1 [K00232; EC 1.3.3.6]
Daao1 (143022145): D-aspartate oxidase [K00272; EC 1.4.3.1]
Daao2 (143036974): D-amino-acid oxidase [K00273; EC 1.4.3.3]
143032474: monomeric sarcosine oxidase-like [K00306; EC 1.5.3.1, 1.5.3.7]
Gnpat (143027666): glyceronephosphate O-acyltransferase [K00649; EC 2.3.1.42]
Agps (143019991): alkyldihydroxyacetonephosphate synthase [K00803; EC 2.5.1.26]
Agxt (143034610): alanine-glyoxylate transaminase / serine-glyoxylate transaminase / serine-pyruvate transaminase [K00830; EC 2.6.1.44, 2.6.1.45, 2.6.1.51]
143041414: mevalonate kinase [K00869; EC 2.7.1.36]
143036931: malonyl-CoA decarboxylase [K01578; EC 4.1.1.9]
Hmgcl (143034452): hydroxymethylglutaryl-CoA lyase [K01640; EC 4.1.3.4]
Amacr (143039292): alpha-methylacyl-CoA racemase [K01796; EC 5.1.99.4]
143022067: LOW QUALITY PROTEIN: long-chain-fatty-acid--CoA ligase 4-like [K01897; EC 6.2.1.3]
143021864: NAD+ diphosphatase [K03426; EC 3.6.1.22]
Cat (143038410): catalase [K03781; EC 1.11.1.6]
Sod2 (143035135): superoxide dismutase, Fe-Mn family [K04564; EC 1.15.1.1]
143037621: superoxide dismutase, Fe-Mn family [K04564; EC 1.15.1.1]
143026507: lysosomal cobalamin transporter ABCD4-like isoform X1 [K05678; EC 7.6.2.8]
Pex2 (143032636): peroxin-2 [K06664; EC 2.3.2.27, 2.3.2.36]
143029794: peroxisomal trans-2-enoyl-CoA reductase [K07753; EC 1.3.1.38]
ScpX (143039375): sterol carrier protein 2 [K08764; EC 2.3.1.176]
143029643: dehydrogenase/reductase SDR family member 4 [K11147; EC 1.1.-.-]
Prx5 (143041131): peroxiredoxin 5 [K11187; EC 1.11.1.24]
Hacl (143034601): 2-hydroxyacyl-CoA lyase [K12261; EC 4.1.2.63]
Mfe2 (143020944): (3R)-3-hydroxyacyl-CoA dehydrogenase / 3a,7a,12a-trihydroxy-5b-cholest-24-enoyl-CoA hydratase / enoyl-CoA hydratase 2 [K12405; EC 1.1.1.-, 4.2.1.107, 4.2.1.119]
Pmvk (143038889): phosphomevalonate kinase [K13273; EC 2.7.4.2]
Prx2 (143018592): peroxiredoxin 1 [K13279; EC 1.11.1.24]
143020907: glutathione S-transferase kappa 1 [K13299; EC 2.5.1.18]
Pex16 (143038092): peroxin-16 [K13335]
143024751: peroxin-1 [K13338; EC 3.6.4.-]
Pex6 (143018144): peroxin-6 [K13339; EC 3.6.4.-]
Pex14 (143018298): peroxin-14 [K13343]
Pex13 (143038814): peroxin-13 [K13344]
Pex11ab (143018190): (RefSeq) peroxisomal biogenesis factor 11ab [K13352]
143020760: peroxisomal membrane protein 11C-like isoform X1 [K13353]
143018525: acyl-coenzyme A diphosphatase NUDT19, mitochondrial [K13355; EC 3.6.1.77]

The pathway described above: Peroxisome - Oratosquilla oratoria (Japanese mantis shrimp)
KEGG pathway oot04146
Class: Cellular Processes > Transport and catabolism

Peroxisomes are essential organelles that play a key role in redox signalling and lipid homeostasis. They contribute to many crucial metabolic processes such as fatty acid oxidation, biosynthesis of ether lipids and free radical detoxification. The biogenesis of peroxisomes starts with the early peroxins PEX3, PEX16 and PEX19 and proceeds via several steps. The import of membrane proteins into peroxisomes needs PEX19 for recognition, targeting and insertion via docking at PEX3. Matrix proteins in the cytosol are recognized by peroxisomal targeting signals (PTS) and transported to the docking complex at the peroxisomal membrane. Peroxisomes' deficiencies lead to severe and often fatal inherited peroxisomal disorders (PD). PDs are usually classified in two groups. The first group is disorders of peroxisome biogenesis which include Zellweger syndrome, and the second group is single peroxisomal enzyme deficiencies.
